# Pld6
Organism: Mus musculus (translated from human by orthology)
Identifier: Q5SWZ9
Protein name: Mitochondrial cardiolipin hydrolase

Regulation collected from pathway and interaction resources:
Myc (Myc proto-oncogene protein) activates Pld6 [SPIKE; PMID 17093053]
Ar (Androgen receptor) regulates transcription of Pld6 [HTRIdb; PMID 20610535]